Organism: Planktosalinus lacus. Proteins placed by automatic annotation (unreviewed entries).

Sub-pathway: (S)-dihydroorotate from bicarbonate
Step 1 of 3: carbamoyl-phosphate synthase (glutamine-hydrolyzing) (EC 6.3.5.5); glutaminase (EC 3.5.1.2). Genes: carA (GCM10011312_10380, A0A8J2Y7K3)
  hydrogencarbonate + L-glutamine + 2 ATP + H2O = carbamoyl phosphate + L-glutamate + 2 ADP + phosphate + 2 H(+) [RHEA:18633]
  L-glutamine + H2O = L-glutamate + NH4(+) [RHEA:15889]
Step 2 of 3: aspartate carbamoyltransferase (EC 2.1.3.2). Genes: pyrB (GCM10011312_22030, A0A8J2VBA2)
  carbamoyl phosphate + L-aspartate = N-carbamoyl-L-aspartate + phosphate + H(+) [RHEA:20013]

Sub-pathway: orotate from (S)-dihydroorotate (quinone route)
Step 1 of 1: dihydroorotate dehydrogenase (quinone) (EC 1.3.5.2). Genes: pyrD (GCM10011312_14870, A0A8J2V9L0)
  (S)-dihydroorotate + a quinone = orotate + a quinol [RHEA:30187]

Sub-pathway: UMP from orotate
Step 1 of 2: orotate phosphoribosyltransferase (EC 2.4.2.10). Genes: pyrE (GCM10011312_10930, A0A8J2V9C7)
  orotidine 5'-phosphate + diphosphate = orotate + 5-phospho-alpha-D-ribose 1-diphosphate [RHEA:10380]
Step 2 of 2: orotidine-5'-phosphate decarboxylase (EC 4.1.1.23). Genes: pyrF (GCM10011312_14410, A0A8J2Y9D4)
  orotidine 5'-phosphate + H(+) = UMP + CO2 [RHEA:11596]

Pathway: UMP biosynthesis via de novo pathway (pyrimidine metabolism) in Planktosalinus lacus.
